7,8-dihydroneopterin triphosphate biosynthesis in Kutzneria viridogrisea DSM 43870

Class: Cofactor biosynthesis. Proteins placed by automatic annotation (unreviewed entries).

Sub-pathway: 7,8-dihydroneopterin triphosphate from GTP
Step 1 of 1: GTP cyclohydrolase I (EC 3.5.4.16). Genes: folE (KALB_3070, W5W5D0), KALB_4072 (W5WA63)
  GTP + H2O = 7,8-dihydroneopterin 3'-triphosphate + formate + H(+) [RHEA:17473]
